# Fructose and mannose metabolism - Shewanella acanthi
KEGG pathway sach00051
Organism: Shewanella acanthi (Prokaryotes > Bacteria > other Gammaproteobacteria > Shewanella)
The steps and any description are KEGG's general ones. This genome's genes are matched to them by orthology.
Only part of this genome's gene assignments is listed here.
Class: Metabolism > Carbohydrate metabolism

## GDP-Man biosynthesis, Man => GDP-Man (module M01015, partly present)
Step 1: D-Mannose => D-Mannose 6-phosphate. Reaction R01326.
Step 2: D-Mannose 6-phosphate <=> D-Mannose 1-phosphate (R01818, EC 5.4.2.8). Catalysed by phosphomannomutase: K0H61_05840, K0H61_11420.
Step 3: D-Mannose 1-phosphate => GDP-mannose. GTP + D-Mannose 1-phosphate <=> Diphosphate + GDP-mannose (R00885, EC 2.7.7.13). Catalysed by mannose-1-phosphate guanylyltransferase: K0H61_05835.

## Further reactions
- D-Fructose => D-Fructose 6-phosphate. ATP + D-Fructose <=> ADP + D-Fructose 6-phosphate (R00760, EC 2.7.1.4). Catalysed by fructokinase: mak (K0H61_01735), mak (K0H61_09735), mak (K0H61_11735).
- D-Fructose 1,6-bisphosphate => D-Fructose 6-phosphate. D-Fructose 1,6-bisphosphate + H2O <=> D-Fructose 6-phosphate + Orthophosphate (R00762, EC 3.1.3.11). Catalysed by fructose-1,6-bisphosphatase I: K0H61_02490.
- D-Fructose 1,6-bisphosphate <=> D-Glyceraldehyde 3-phosphate. D-Fructose 1,6-bisphosphate <=> Glycerone phosphate + D-Glyceraldehyde 3-phosphate (R01068, EC 4.1.2.13). Catalysed by fructose-bisphosphate aldolase, class II: fba (K0H61_14130).
- D-Glyceraldehyde 3-phosphate <=> Glycerone phosphate (R01015, EC 5.3.1.1). Catalysed by triosephosphate isomerase (TIM): tpiA (K0H61_04315).
- D-Fructose 1-phosphate <=> Glycerone phosphate + D-Glyceraldehyde (R02568, EC 4.1.2.13). Catalysed by fructose-bisphosphate aldolase, class II: fba.
- D-Mannitol 1-phosphate <=> Mannitol. D-Mannitol 1-phosphate + H2O <=> Mannitol + Orthophosphate (R02167, EC 3.1.3.22). Catalysed by mannitol-1-/sugar-/sorbitol-6-/2-deoxyglucose-6-phosphatase: hxpB (K0H61_01650).
